Pathway: C5-Branched dibasic acid metabolism - Corynebacterium hansenii
KEGG pathway chan00660
Organism: Corynebacterium hansenii (Prokaryotes > Bacteria > Actinomycetota > Corynebacterium)
Derived from the reference map by orthology, which does not show that the pathway is active here.
Class: Metabolism > Carbohydrate metabolism

## Isoleucine biosynthesis, pyruvate => 2-oxobutanoate (module M00535, partly present)
1. Pyruvate => (R)-2-Methylmalate. Reaction R07399. No gene is listed for this step.
2. (R)-2-Methylmalate <=> 2-Methylmaleate. (R)-2-Methylmalate <=> 2-Methylmaleate + H2O (R03896, EC 4.2.1.35). Catalysed by 3-isopropylmalate/(R)-2-methylmalate dehydratase large subunit: leuC (CHAN_05305); 3-isopropylmalate/(R)-2-methylmalate dehydratase small subunit: leuD (CHAN_05310).
3. 2-Methylmaleate <=> D-erythro-3-Methylmalate. 2-Methylmaleate + H2O <=> D-erythro-3-Methylmalate (R03898, EC 4.2.1.35). Catalysed by 3-isopropylmalate/(R)-2-methylmalate dehydratase large subunit: leuC; 3-isopropylmalate/(R)-2-methylmalate dehydratase small subunit: leuD.
4. D-erythro-3-Methylmalate <=> 2-Oxobutanoate. 2-Oxobutanoate + CO2 + NADH + H+ <=> D-erythro-3-Methylmalate + NAD+ (R00994, EC 1.1.1.85). Catalysed by 3-isopropylmalate dehydrogenase: leuB (CHAN_05100).

## Further reactions
  Pyruvate => (S)-2-Acetolactate. (S)-2-Acetolactate + CO2 <=> 2 Pyruvate (R00226, EC 2.2.1.6). Catalysed by acetolactate synthase I/II/III large subunit: ilvB (CHAN_05020); acetolactate synthase I/III small subunit: ilvH (CHAN_05025).
  (S)-2-Acetolactate => (R)-Acetoin. (S)-2-Acetolactate <=> (R)-Acetoin + CO2 (R02948, EC 4.1.1.5). Catalysed by acetolactate decarboxylase: alsD (CHAN_04370).
